diacylglycerol biosynthesis (PUFA enrichment in oilseed)

Organism: Zea mays CML277
Source: MaizeGDB_E2P2_CML277 E2P2 pathway table (computationally predicted pathway/genome database)

Identifier: PWY-6804
Pathway class: Fatty Acid and Lipid Biosynthesis
Linked pathways: a phosphatidylcholine -> phospholipid desaturation; a 1,2-diacyl-sn-glycerol -> diacylglycerol and triacylglycerol biosynthesis
Evidence in the reference record: experimental
References: PMID 19833868

Summary (from the reference record of this pathway):
Triacyglycerols (TAG) from vegetable oils are a major source of essential fatty acids in human diet, namely polyunsaturated fatty acids (PUFA) linoleate (18:2) and linolenate (18:3). In oilseeds, TAG is synthesized via the Kennedy pathway, where the precursor diacylglycerol (DAG) is de novo synthesized from glycerol-3-phosphate. In addition to the Kennedy pathway, there are several other paths supplying DAG for TAG biosynthesis during seed development in plants [PMID 19329563]. Since further desaturation of 18:1 to form 18:2 and 18:3 occurs mainly in phosphatidylcholine (PC, see phospholipid desaturation), together, these alternative paths in converting PC to DAG can provide enrichment of the PUFA content in TAG. 1) reverse reaction of CDP-choline:1,2-diacylglycerol cholinephosphotransferase (CPT, 2.7.8.2) Radio tracer studies using microsomes isolated from developing safflower cotyledons indicated that CPT catalyzes a reversible exchange of diacylglycerol moieties between pools of PC and DAG. The maximum activity of CPT coincides with the maximum rate of accumulation of PC and TAG. It is very plausible that the releasing of PUFA-contained DAG from PC, catalyzed by the reverse activity of CPT, may contribute to the enrichment of PUFA in TAG. 2) phosphatidylcholine:diacylglycerol cholinephosphotransferase A novel enzyme was recently isolated from Arabidopsis [PMID 19833868]. The Arabidopsis phosphatidylcholine:diacylglycerol cholinephosphotransferase, encoded by ROD1, catalyzes the transfer of phosphocholine head group from PC to DAG. The interconversion of PC and DAG catalyzed by ROD1 provides a major route through which 18:1 (in DAG) enters PC for further desaturation, and in turn the PUFAs 18:2 and 18:3 (in PC) re-enter to the DAG pool for TAG biosynthesis. Arabidopsis ROD1 mutants had a 40% reduction of 18:2 and 18:3 in the seed TAG. It was postulated that a phospholipase C (3.1.4.3) activity may also generate DAG for TAG synthesis. However no such activity has been reported in developing seeds [PMID 19329563]. Besides the paths depicted here, an acyl editing mechanism also exists that can further enrich PUFA in oilseed TAG [PMID 19329563].

Steps:
1. a phosphatidylcholine + a 1,2-diacyl-sn-glycerol => a 1,2-diacyl-sn-glycerol + a phosphatidylcholine (EC 2.7.8; RXN-12386)
   no enzyme is linked to this step in the database
2. a phosphatidylcholine + CMP + H+ => a 1,2-diacyl-sn-glycerol + CDP-choline (EC 2.7.8.2; RXN-5781)
   enzyme: diacylglycerol cholinephosphotransferase, encoded by Zm00024ab233760, Zm00024ab281870, Zm00024ab284020, Zm00024ab394810

Genes (4): Zm00024ab233760, Zm00024ab281870, Zm00024ab284020, Zm00024ab394810
